Organism: Falsiruegeria mediterranea M17. Proteins placed by automatic annotation (unreviewed entries).

Member: lipid IVA 3-deoxy-D-manno-octulosonic acid transferase (EC 2.4.99.12). Genes: waaA_1 (TRM7615_00167, A0A2R8C2P7), waaA_2 (TRM7615_00813, A0A2R8C4H5)
  lipid IVA (E. coli) + CMP-3-deoxy-beta-D-manno-octulosonate = alpha-Kdo-(2->6)-lipid IVA (E. coli) + CMP + H(+) [RHEA:28066]

Pathway: LPS core biosynthesis (bacterial outer membrane biogenesis) in Falsiruegeria mediterranea M17.
